Organism: Alkalithermobacter paradoxus. Proteins placed by automatic annotation (unreviewed entries).

Sub-pathway: D-glyceraldehyde 3-phosphate and glycerone phosphate from D-tagatose 6-phosphate
Step 1 of 2: tagatose-6-phosphate kinase (EC 2.7.1.144). Genes: rbsK (CLOTH_03100, A0A1V4IAJ8), lacC (CLOTH_00990, A0A1V4IB98)
  D-tagatofuranose 6-phosphate + ATP = D-tagatofuranose 1,6-bisphosphate + ADP + H(+) [RHEA:12420]

Pathway: D-tagatose 6-phosphate degradation (carbohydrate metabolism) in Alkalithermobacter paradoxus.
